NAD biosynthesis in Pseudolabrys sp. FHR47

Genome GCF_005153485.1 (Alphaproteobacteria); 5 of 9 orthologous groups present.

- NadC, Nicotinate-nucleotide pyrophosphorylase (COG0157; EC 2.4.2.19): E8Q40_RS02770 (WP_137042951.1, 281 aa), E8Q40_RS05675 (WP_137043465.1, 277 aa)
  nicotinate beta-D-ribonucleotide + CO2 + diphosphate = quinolinate + 5-phospho-alpha-D-ribose 1-diphosphate + 2 H(+)
- PncB, Nicotinate phosphoribosyltransferase (COG1488; EC 6.3.4.21): E8Q40_RS10695 (WP_137044479.1, 454 aa)
  5-phospho-alpha-D-ribose 1-diphosphate + nicotinate + ATP + H2O = nicotinate beta-D-ribonucleotide + ADP + phosphate + diphosphate
- NadD, Nicotinate mononucleotide adenylyltransferase (COG1057; EC 2.7.7.18): E8Q40_RS21465 (WP_246663126.1, 211 aa)
  nicotinate beta-D-ribonucleotide + ATP + H(+) = deamido-NAD(+) + diphosphate
- NadE, NAD+ synthase (COG0171; EC 6.3.1.5): E8Q40_RS14470 (WP_137045211.1, 590 aa)
  deamido-NAD(+) + NH4(+) + ATP = AMP + diphosphate + NAD(+) + H(+)
- PncC, Nicotinamide mononucleotide deamidase (COG1546; EC 3.5.1.42): E8Q40_RS11800 (WP_137044749.1, 174 aa), E8Q40_RS17165 (WP_137045697.1, 161 aa)
  beta-nicotinamide D-ribonucleotide + H2O = nicotinate beta-D-ribonucleotide + NH4(+)
Not found in this genome: NadB (COG0029), NadA (COG0379), NadR (COG1056), NadR3 (COG3172)
